Pathway: Folate transport and metabolism - Salmonella bongori NCTC 12419
KEGG pathway sbg04981
Organism: Salmonella bongori NCTC 12419 (Prokaryotes > Bacteria > Enterobacteria > Salmonella)
Genes are placed on KEGG's reference pathway by orthology. The organism may not use every step.
Class: Organismal Systems > Digestive system

## Genes
SBG_2654: conserved hypothetical protein [K01934; EC 6.3.3.2]
folA (SBG_0075): dihydrofolate reductase type I [K00287; EC 1.5.1.3]
glyA (SBG_2329): serine hydroxymethyltransferase [K00600; EC 2.1.2.1]
thyA (SBG_2606): thymidylate synthetase [K00560; EC 2.1.1.45]
mmuM (SBG_0327): homocysteine s-methyltransferase [K00547; EC 2.1.1.10]
metH (SBG_3657): B12-dependent homocysteine-N5-methyltetrahydrofolate transmethylase [K00548; EC 2.1.1.13]
